Organism: Neptunomonas qingdaonensis. Proteins placed by automatic annotation (unreviewed entries).

Member: anhydro-N-acetylmuramic acid kinase (EC 2.7.1.170). Genes: anmK (SAMN05216175_12048, A0A1I2VXG8)
  1,6-anhydro-N-acetyl-beta-muramate + ATP + H2O = N-acetyl-D-muramate 6-phosphate + ADP + H(+) [RHEA:24952]
Member: UDP-N-acetylmuramate L-alanyl-gamma-D-glutamyl-meso-2,6-diaminoheptanedioate ligase (EC 6.3.2.45). Genes: mpl (SAMN05216175_107170, A0A1I2SCE9)
  UDP-N-acetyl-alpha-D-muramate + L-alanyl-gamma-D-glutamyl-meso-2,6-diaminopimelate + ATP = UDP-N-acetyl-alpha-D-muramoyl-L-alanyl-gamma-D-glutamyl-meso-2,6-diaminopimelate + ADP + phosphate + H(+) [RHEA:29563]
Other members. Genes: nagZ (SAMN05216175_106212, A0A1I2RWL1)

Pathway: peptidoglycan recycling (cell wall biogenesis) in Neptunomonas qingdaonensis.
